# Polyketide sugar unit biosynthesis - Novosphingobium ginsenosidimutans
KEGG pathway ngf00523
Organism: Novosphingobium ginsenosidimutans (Prokaryotes > Bacteria > Alphaproteobacteria > Novosphingobium)
Projected from a reference pathway through KEGG orthologs, so not all of it need apply to this organism.
Class: Metabolism > Metabolism of terpenoids and polyketides

dTDP-L-Rha biosynthesis, Glc-1P => dTDP-L-Rha (module M00793, partly present):
Step 1: D-Glucose 1-phosphate => dTDP-glucose. dTTP + D-Glucose 1-phosphate <=> Diphosphate + dTDP-glucose (R02328, EC 2.7.7.24). Catalysed by glucose-1-phosphate thymidylyltransferase: rfbA (FRF71_06555).
Step 2: dTDP-glucose => dTDP-4-oxo-6-deoxy-D-glucose. dTDP-glucose <=> dTDP-4-oxo-6-deoxy-D-glucose + H2O (R06513, EC 4.2.1.46). Catalysed by dTDP-glucose 4,6-dehydratase: rfbB (FRF71_06565).
Step 3: dTDP-4-oxo-6-deoxy-D-glucose => dTDP-4-dehydro-beta-L-rhamnose. Reaction R06514. No gene is listed for this step.
Step 4: dTDP-4-dehydro-beta-L-rhamnose => dTDP-L-rhamnose. dTDP-L-rhamnose + NADP+ <=> dTDP-4-dehydro-beta-L-rhamnose + NADPH + H+ (R02777, EC 1.1.1.133). Catalysed by dTDP-4-dehydrorhamnose reductase: rfbD (FRF71_06560).

Further reactions:
- dTDP-6-deoxy-beta-L-talose <=> dTDP-L-rhamnose (R10279, EC 5.1.3.25). Catalysed by dTDP-L-rhamnose 4-epimerase: FRF71_06485.
